UMP biosynthesis via salvage pathway in Streptococcus halitosis

Class: Pyrimidine metabolism. Proteins placed by automatic annotation (unreviewed entries).

Sub-pathway: UMP from uracil
Step 1 of 1: uracil phosphoribosyltransferase (EC 2.4.2.9). Genes: upp (DB729_000660, A0A3R8N0P9)
  UMP + diphosphate = 5-phospho-alpha-D-ribose 1-diphosphate + uracil [RHEA:13017]

Sub-pathway: UMP from uridine
Step 1 of 1: uridine/cytidine kinase (EC 2.7.1.48). Genes: udk (DB729_005080, A0A3R8NFZ8)
  uridine + ATP = UMP + ADP + H(+) [RHEA:16825]
  cytidine + ATP = CMP + ADP + H(+) [RHEA:24674]
